Organism: Drosophila simulans. Proteins placed by automatic annotation (unreviewed entries).

Sub-pathway: XMP from IMP
Step 1 of 1: IMP dehydrogenase (EC 1.1.1.205). Genes: Dsim\GD16985 (Dsim_GD16985, B4R7M3)
  IMP + NAD(+) + H2O = XMP + NADH + H(+) [RHEA:11708]

Pathway: XMP biosynthesis via de novo pathway (purine metabolism) in Drosophila simulans.
